Organism: Nitrobacter vulgaris. Proteins placed by automatic annotation (unreviewed entries).

Sub-pathway: 5-phospho-alpha-D-ribose 1-diphosphate from D-ribose 5-phosphate (route I)
Step 1 of 1: ribose-phosphate diphosphokinase (EC 2.7.6.1). Genes: prs (B2M20_13435, A0A1V4HWG9)
  D-ribose 5-phosphate + ATP = 5-phospho-alpha-D-ribose 1-diphosphate + AMP + H(+) [RHEA:15609]

Pathway: 5-phospho-alpha-D-ribose 1-diphosphate biosynthesis (metabolic intermediate biosynthesis) in Nitrobacter vulgaris.
